# Vesicle trafficking > post-Golgi trafficking > clathrin coated vesicle (CCV) machinery > AP-2 cargo adaptor complex > medium subunit mu (AP2M)

Organism: Setaria viridis
Source: MapMan bin assignment (PLAZA 5.0)

Genes assigned to this bin (1):
- LOC117833656 (AP-2 complex subunit mu)

Identifier: 22.3.1.3.3
Parent bin: Vesicle trafficking > post-Golgi trafficking > clathrin coated vesicle (CCV) machinery > AP-2 cargo adaptor complex
